# Other glycan degradation - Amycolatopsis japonica
KEGG pathway aja00511
Organism: Amycolatopsis japonica (Prokaryotes > Bacteria > Actinomycetota > Amycolatopsis)
The steps and any description are KEGG's general ones. This genome's genes are matched to them by orthology.
Class: Metabolism > Glycan biosynthesis and metabolism

Genes
AJAP_24045: Conserved putative secreted protein [K01186; EC 3.2.1.18]
AJAP_17365: glycoside hydrolase family protein [K01190; EC 3.2.1.23]
AJAP_03860: beta-N-acetylhexosaminidase [K12373; EC 3.2.1.52]
AJAP_14065: Hypothetical protein [K12373; EC 3.2.1.52]
AJAP_29395: beta-N-acetylhexosaminidase [K12373; EC 3.2.1.52]
AJAP_02720: PA14 domain-containing protein [K01206; EC 3.2.1.51]
AJAP_21740: Hypothetical protein [K01206; EC 3.2.1.51]
